Glutathione metabolism in Halomonas chromatireducens

Class: Sulfur metabolism. Proteins placed by automatic annotation (unreviewed entries).

Member: glutathione gamma-glutamate hydrolase (EC 3.4.19.13); gamma-glutamyltransferase (EC 2.3.2.2). Genes: ggt (LOKO_02016, A0A0X8HEB8)
  an S-substituted glutathione + H2O = an S-substituted L-cysteinylglycine + L-glutamate [RHEA:59468]
  glutathione + H2O = L-cysteinylglycine + L-glutamate [RHEA:28807]
  an N-terminal (5-L-glutamyl)-[peptide] + an alpha-amino acid = 5-L-glutamyl amino acid + an N-terminal L-alpha-aminoacyl-[peptide] [RHEA:23904]
